One subsystem of Gut microbiome atlas model msp_0995, a genome-scale metabolic model of unclassified Oribacterium (metagenomic species pangenome msp_0995): 16 reactions.
The model file names no subsystems; reactions are grouped by the subsystem or pathway that their identifiers have in BiGG, VMH, KEGG or MetaCyc, so a group may be only a fragment of its pathway.

1. ATP:D-ribose 5-phosphotransferase, EC 2.7.1.15
   ATP + D-Ribose -> ADP + ribose-5-phosphate  (cytosol)

2. ATP:D-ribose-5-phosphate pyrophosphotransferase, EC 2.7.6.1
   ATP + ribose-5-phosphate -> AMP + PRPP  (cytosol)

3. D-Ribose-5-phosphate ketol-isomerase, EC 5.3.1.6
   ribose-5-phosphate <-> D-Ribulose5-phosphate  (cytosol)

4. D-Ribulose-5-phosphate 3-epimerase, EC 5.1.3.1
   D-Ribulose5-phosphate <-> D-Xylulose5-phosphate  (cytosol)

5. D-Ribose 1,5-phosphomutase, EC 5.4.2.2, 5.4.2.7
   Ribose 1-phosphate <-> ribose-5-phosphate  (cytosol)

6. beta-D-Glucose:NAD+ 1-oxoreductase, EC 1.1.1.47
   NAD + beta-D-Glucose <-> NADH + H+ + Gluconolactone  (cytosol)

7. beta-D-Glucose:NADP+ 1-oxoreductase, EC 1.1.1.47
   NADP + beta-D-Glucose <-> NADPH + H+ + Gluconolactone  (cytosol)

8. ATP:2-dehydro-3-deoxy-D-gluconate 6-phosphotransferase, EC 2.7.1.45
   ATP + 2-keto-3-deoxygluconate -> ADP + 2-Keto-3-deoxy-6-phosphogluconate  (cytosol)

9. 2-dehydro-3-deoxy-D-gluconate-6-phosphate, EC 4.1.2.14
   2-Keto-3-deoxy-6-phosphogluconate <-> Pyruvate + Glyceraldehyde3-phosphate  (cytosol)

10. 2-Deoxy-D-ribose-5-phosphate acetaldehyde-lyase, EC 4.1.2.4
   deoxyribose-5-phosphate <-> Acetaldehyde + Glyceraldehyde3-phosphate  (cytosol)

11. Sedoheptulose-7-phosphate:D-glyceraldehyde-3-phosphate, EC 2.2.1.1
   Glyceraldehyde3-phosphate + Sedoheptulose7-phosphate -> ribose-5-phosphate + D-Xylulose5-phosphate  (cytosol)

12. Sedoheptulose-7-phosphate:D-glyceraldehyde-3-phosphate, EC 2.2.1.2
   Glyceraldehyde3-phosphate + Sedoheptulose7-phosphate <-> D-fructose-6-phosphate + D-Erythrose4-phosphate  (cytosol)

13. ATP:D-Gluconate 6-phosphotransferase, EC 2.7.1.12
   ATP + GLCN -> ADP + 6-Phospho-D-gluconate  (cytosol)

14. 6-Phospho-D-glucono-1,5-lactone lactonohydrolase, EC 3.1.1.31
   H2O + 6-phospho-D-glucono-1-5-lactone -> H+ + 6-Phospho-D-gluconate  (cytosol)

15. 2-Deoxy-D-ribose 1-phosphate 1,5-phosphomutase, EC 5.4.2.7
   deoxyribose-1-phosphate <-> deoxyribose-5-phosphate  (cytosol)

16. D-glucose:ubiquinone oxidoreductase, EC 1.1.5.2
   D-Glucose + Q -> Gluconolactone + QH2  (cytosol)

Subsystem: Pentose phosphate pathway